A KEGG organism pathway
Organism: Macaca fascicularis (crab-eating macaque) (Eukaryotes > Animals > Mammals > Primates)
Genes are placed on KEGG's reference pathway by orthology. The organism may not use every step.

[Interactions and regulation (reference wiring, genes placed by orthology)]
- L-Glutamate activates GRIA1 group (GRIA1, GRIA2, GRIA3, GRIA4) and GRM1/GRM5.
- GRM1/GRM5 activates GNAQ.
- GNAQ activates PLCB4 group (PLCB4, PLCB3, PLCB2, PLCB1).
- PLCB4 group activates Diacylglycerol.
- Diacylglycerol activates PRKCA/PRKCB/PRKCG.
- D-myo-Inositol 1,4,5-trisphosphate activates ITPR1/ITPR2/ITPR3.
- Calcium cation activates PRKCA/PRKCB/PRKCG.
- 2-Arachidonoylglycerol activates CNR1.
- CNR1 activates GNAI2 group (GNAI2, GNAI3, GNAI1, GNAO1, GNB1, GNB2, GNB3, GNB4, GNB5, GNG2, GNG3, GNG4, GNG5, GNG7, GNG8, GNG10, GNG11, GNG12, GNG13, GNGT1, GNGT2, 102141053 [GNG5], 123568653 [GNG5], 123572350 [GNG5], 102125944 [GNG10]).
- GNAI2 group activates KCNJ3 group (KCNJ3, KCNJ6, KCNJ9, KCNJ5) and MAPK3 group (MAPK3, MAPK1, MAPK9, MAPK10, MAPK8, MAPK12, MAPK13, MAPK14, MAPK11).
- GNAI2 group inhibits CACNA1A/CACNA1B and ADCY1 group (ADCY1, ADCY2, ADCY3, ADCY4, ADCY5, ADCY6, ADCY7, ADCY8, ADCY9).
- Anandamide activates CNR1.
- ADCY1 group activates 3',5'-Cyclic AMP.
- 3',5'-Cyclic AMP activates PRKACB/PRKACG/PRKACA.
- 2-Arachidonoylglycerol is linked to CNR1 (relation type not given).
- CNR1 is linked to GNAI2 group (relation type not given).
- GNAI2 group is linked to ADCY1 group (relation type not given).
- ADCY1 group is linked to 3',5'-Cyclic AMP (relation type not given).
- 3',5'-Cyclic AMP is linked to PRKACB/PRKACG/PRKACA (relation type not given).
- PRKACB/PRKACG/PRKACA inhibits ND1 group (ND1, ND2, ND3, ND4, ND4L, ND5, ND6, NDUFV1, NDUFV2, NDUFV3, NDUFA1, NDUFA2, NDUFA3, COXFA4, COXFA4L2, NDUFA5, NDUFA6, NDUFA7, NDUFA8, NDUFA9, NDUFA10, NDUFAB1, NDUFA11, NDUFA12, NDUFA13, NDUFB1, NDUFB2, NDUFB3, NDUFB4, NDUFB5, NDUFB6, NDUFB7, NDUFB8, NDUFB9, NDUFB10, NDUFB11, NDUFS1, NDUFS2, NDUFS3, NDUFS4, NDUFS5, NDUFS6, NDUFS7, NDUFS8, NDUFC1, NDUFC2, 123567534 [ND6], 123568763 [ND6], 102122521 [NDUFV2], 102122243 [NDUFA1], 102130049 [NDUFA3], 102143510 [NDUFA3], 102145434 [NDUFA3], 123570998 [NDUFA4], 123571785 [NDUFA4], 123574038 [NDUFA4], 123574384 [NDUFA4], 123575129 [NDUFA4], 123575527 [NDUFA4], 102132705 [NDUFA5], 102142948 [NDUFA5], 123573105 [NDUFA5], 102134986 [NDUFAB1], 123571832 [NDUFB1], 102135077 [NDUFB3], 107130321 [NDUFB3], 123568388 [NDUFB3], 102140432 [NDUFB4], 102138041 [NDUFB8], 102139978 [NDUFB8], 102146522 [NDUFB9], 102140374 [NDUFB11], 102117050 [NDUFS2], 102143409 [NDUFS5], 102146369 [NDUFS5], 123566851 [NDUFS5]).
- Anandamide is linked to CNR1 (relation type not given).

[Genes]
- MGLL (102119084): monoglyceride lipase isoform X2 [K01054; EC 3.1.1.23]
- PRKCA (102135875): protein kinase C alpha type isoform X2 [K02677; EC 2.7.11.13]
- ND1 (7857751): NADH dehydrogenase subunit 1 [K03878; EC 7.1.1.2]
- ND2 (7857750): NADH dehydrogenase subunit 2 [K03879; EC 7.1.1.2]
- ND3 (7857744): NADH dehydrogenase subunit 3 [K03880; EC 7.1.1.2]
- ND4 (7857746): NADH dehydrogenase subunit 4 [K03881; EC 7.1.1.2]
- ND4L (7857745): NADH dehydrogenase subunit 4L [K03882; EC 7.1.1.2]
- ND5 (7857747): NADH dehydrogenase subunit 5 [K03883; EC 7.1.1.2]
- 123567534: NADH-ubiquinone oxidoreductase chain 6-like [K03884; EC 7.1.1.2]
- 123568763: NADH-ubiquinone oxidoreductase chain 6-like [K03884; EC 7.1.1.2]
- ND6 (7857748): NADH dehydrogenase subunit 6 [K03884; EC 7.1.1.2]
- NDUFS1 (101865238): NADH-ubiquinone oxidoreductase 75 kDa subunit, mitochondrial isoform X1 [K03934; EC 7.1.1.2]
- NDUFS2 (101925833): NADH dehydrogenase [ubiquinone] iron-sulfur protein 2, mitochondrial isoform X1 [K03935; EC 7.1.1.2]
- 102117050: LOW QUALITY PROTEIN: NADH dehydrogenase [ubiquinone] iron-sulfur protein 2, mitochondrial-like [K03935; EC 7.1.1.2]
- NDUFS3 (102135711): NADH dehydrogenase [ubiquinone] iron-sulfur protein 3, mitochondrial [K03936; EC 7.1.1.2]
- NDUFS4 (102137128): NADH dehydrogenase [ubiquinone] iron-sulfur protein 4, mitochondrial isoform X3 [K03937]
- NDUFS5 (101867140): NADH dehydrogenase [ubiquinone] iron-sulfur protein 5 [K03938]
- 102143409: NADH dehydrogenase (ubiquinone) Fe-S protein 5 [K03938]
- 102146369: NADH dehydrogenase (ubiquinone) Fe-S protein 5 [K03938]
- 123566851: NADH dehydrogenase [ubiquinone] iron-sulfur protein 5-like [K03938]
- NDUFS6 (101865852): NADH dehydrogenase [ubiquinone] iron-sulfur protein 6, mitochondrial isoform X1 [K03939]
- NDUFS7 (102119049): NADH dehydrogenase [ubiquinone] iron-sulfur protein 7, mitochondrial isoform X4 [K03940; EC 7.1.1.2]
- NDUFS8 (101866792): NADH dehydrogenase [ubiquinone] iron-sulfur protein 8, mitochondrial isoform X11 [K03941; EC 7.1.1.2]
- NDUFV1 (102124346): NADH dehydrogenase [ubiquinone] flavoprotein 1, mitochondrial [K03942; EC 7.1.1.2]
- 102122521: NADH dehydrogenase [ubiquinone] flavoprotein 2, mitochondrial [K03943; EC 7.1.1.2]
- NDUFV2 (102124686): NADH dehydrogenase [ubiquinone] flavoprotein 2, mitochondrial isoform X15 [K03943; EC 7.1.1.2]
- NDUFV3 (102117222): NADH dehydrogenase [ubiquinone] flavoprotein 3, mitochondrial isoform X1 [K03944]
- 102122243: NADH dehydrogenase [ubiquinone] 1 alpha subcomplex subunit 1-like [K03945]
- NDUFA1 (102144790): NADH dehydrogenase [ubiquinone] 1 alpha subcomplex subunit 1 [K03945]
- NDUFA2 (101925194): NADH dehydrogenase [ubiquinone] 1 alpha subcomplex subunit 2 [K03946]
- NDUFA3 (102122399): NADH dehydrogenase [ubiquinone] 1 alpha subcomplex subunit 3 isoform X5 [K03947]
- 102130049: NADH dehydrogenase [ubiquinone] 1 alpha subcomplex subunit 3-like [K03947]
- 102143510: NADH dehydrogenase [ubiquinone] 1 alpha subcomplex subunit 3-like [K03947]
- 102145434: NADH dehydrogenase (ubiquinone) 1 alpha subcomplex subunit 3 [K03947]
- COXFA4 (101925169): cytochrome c oxidase subunit NDUFA4 [K03948]
- COXFA4L2 (102122883): NADH dehydrogenase [ubiquinone] 1 alpha subcomplex subunit 4-like 2 [K03948]
- 123570998: cytochrome c oxidase subunit NDUFA4-like [K03948]
- 123571785: cytochrome c oxidase subunit NDUFA4-like [K03948]
- 123574038: NADH dehydrogenase (ubiquinone) 1 alpha subcomplex subunit 4 [K03948]
- 123574384: cytochrome c oxidase subunit NDUFA4-like [K03948]
- 123575129: cytochrome c oxidase subunit NDUFA4-like [K03948]
- 123575527: NADH dehydrogenase (ubiquinone) 1 alpha subcomplex subunit 4 [K03948]
- NDUFA5 (101865843): NADH dehydrogenase [ubiquinone] 1 alpha subcomplex subunit 5 isoform X1 [K03949]
- 102132705: NADH dehydrogenase (ubiquinone) 1 alpha subcomplex subunit 5 [K03949]
- 102142948: NADH dehydrogenase (ubiquinone) 1 alpha subcomplex subunit 5 [K03949]
- 123573105: NADH dehydrogenase [ubiquinone] 1 alpha subcomplex subunit 5-like [K03949]
- NDUFA6 (102142308): NADH dehydrogenase [ubiquinone] 1 alpha subcomplex subunit 6 [K03950]
- NDUFA7 (102134019): NADH dehydrogenase [ubiquinone] 1 alpha subcomplex subunit 7 [K03951]
- NDUFA8 (102116683): NADH dehydrogenase [ubiquinone] 1 alpha subcomplex subunit 8 isoform X1 [K03952]
- NDUFA9 (102125333): NADH dehydrogenase [ubiquinone] 1 alpha subcomplex subunit 9, mitochondrial isoform X2 [K03953]
- NDUFA10 (102118472): NADH dehydrogenase [ubiquinone] 1 alpha subcomplex subunit 10, mitochondrial isoform X3 [K03954]
- NDUFAB1 (101866670): acyl carrier protein, mitochondrial isoform X1 [K03955]
- 102134986: NADH dehydrogenase (ubiquinone) 1 alpha/beta subcomplex 1, acyl-carrier protein [K03955]
- NDUFA11 (101925928): NADH dehydrogenase [ubiquinone] 1 alpha subcomplex subunit 11 [K03956]
- NDUFB1 (102114911): LOW QUALITY PROTEIN: NADH dehydrogenase [ubiquinone] 1 beta subcomplex subunit 1 [K03957]
- 123571832: NADH dehydrogenase [ubiquinone] 1 beta subcomplex subunit 1-like [K03957]
- NDUFB2 (101865240): NADH dehydrogenase [ubiquinone] 1 beta subcomplex subunit 2, mitochondrial isoform X1 [K03958]
- 102135077: NADH dehydrogenase [ubiquinone] 1 beta subcomplex subunit 3-like [K03959]
- NDUFB3 (102135950): NADH dehydrogenase [ubiquinone] 1 beta subcomplex subunit 3 [K03959]
- 107130321: NADH dehydrogenase [ubiquinone] 1 beta subcomplex subunit 3-like [K03959]
- 123568388: NADH dehydrogenase (ubiquinone) 1 beta subcomplex subunit 3 [K03959]
- NDUFB4 (102129785): NADH dehydrogenase [ubiquinone] 1 beta subcomplex subunit 4 [K03960]
- 102140432: NADH dehydrogenase [ubiquinone] 1 beta subcomplex subunit 4-like [K03960]
- NDUFB5 (101866824): NADH dehydrogenase [ubiquinone] 1 beta subcomplex subunit 5, mitochondrial isoform X2 [K03961]
- NDUFB6 (101925689): NADH dehydrogenase [ubiquinone] 1 beta subcomplex subunit 6 [K03962]
- NDUFB7 (102115854): NADH dehydrogenase [ubiquinone] 1 beta subcomplex subunit 7 [K03963]
- NDUFB8 (102123100): NADH dehydrogenase [ubiquinone] 1 beta subcomplex subunit 8, mitochondrial isoform X1 [K03964]
- 102138041: NADH dehydrogenase [ubiquinone] 1 beta subcomplex subunit 8, mitochondrial-like [K03964]
- 102139978: NADH dehydrogenase [ubiquinone] 1 beta subcomplex subunit 8, mitochondrial-like [K03964]
- NDUFB9 (102116573): NADH dehydrogenase [ubiquinone] 1 beta subcomplex subunit 9 [K03965]
- 102146522: NADH dehydrogenase (ubiquinone) 1 beta subcomplex subunit 9 [K03965]
- NDUFB10 (102133526): NADH dehydrogenase [ubiquinone] 1 beta subcomplex subunit 10 [K03966]
- NDUFC1 (102139017): NADH dehydrogenase [ubiquinone] 1 subunit C1, mitochondrial [K03967]
- NDUFC2 (102116918): NADH dehydrogenase [ubiquinone] 1 subunit C2 [K03968]
- CNR1 (102127382): cannabinoid receptor 1 [K04277]
- CACNA1A (102130052): voltage-dependent P/Q-type calcium channel subunit alpha-1A isoform X1 [K04344]
- PRKACB (101926461): cAMP-dependent protein kinase catalytic subunit beta isoform X3 [K04345; EC 2.7.11.11]
- PRKACG (102117414): cAMP-dependent protein kinase catalytic subunit gamma [K04345; EC 2.7.11.11]
- PRKACA (102142443): cAMP-dependent protein kinase catalytic subunit alpha [K04345; EC 2.7.11.11]
- GNG12 (102126944): guanine nucleotide-binding protein G(I)/G(S)/G(O) subunit gamma-12 [K04347]
- MAPK3 (102116996): mitogen-activated protein kinase 3 isoform X1 [K04371; EC 2.7.11.24]
- MAPK1 (102145011): mitogen-activated protein kinase 1 [K04371; EC 2.7.11.24]
- MAPK9 (102118497): mitogen-activated protein kinase 9 isoform X1 [K04440; EC 2.7.11.24]
- MAPK10 (102121272): mitogen-activated protein kinase 10 isoform X1 [K04440; EC 2.7.11.24]
- MAPK8 (102126339): mitogen-activated protein kinase 8 isoform X2 [K04440; EC 2.7.11.24]
- MAPK12 (101867305): mitogen-activated protein kinase 12 isoform X1 [K04441; EC 2.7.11.24]
- MAPK13 (101867352): mitogen-activated protein kinase 13 isoform X2 [K04441; EC 2.7.11.24]
- MAPK14 (101926770): mitogen-activated protein kinase 14 isoform X3 [K04441; EC 2.7.11.24]
- MAPK11 (102134421): mitogen-activated protein kinase 11 isoform X1 [K04441; EC 2.7.11.24]
- GNAO1 (102131761): guanine nucleotide-binding protein G(o) subunit alpha isoform X1 [K04534]
- GNB1 (102120049): guanine nucleotide-binding protein G(I)/G(S)/G(T) subunit beta-1 [K04536]
- GNB2 (101867297): guanine nucleotide-binding protein G(I)/G(S)/G(T) subunit beta-2 [K04537]
- GNB4 (102125173): guanine nucleotide-binding protein subunit beta-4 isoform X1 [K04538]
- GNB5 (101866657): guanine nucleotide-binding protein subunit beta-5 isoform X2 [K04539]
- GNG3 (101925867): guanine nucleotide-binding protein G(I)/G(S)/G(O) subunit gamma-3 [K04540]
- GNG4 (102146209): guanine nucleotide-binding protein G(I)/G(S)/G(O) subunit gamma-4 [K04541]
- 102141053: guanine nucleotide-binding protein G(I)/G(S)/G(O) subunit gamma-5 [K04542]
- GNG5 (102145967): guanine nucleotide-binding protein G(I)/G(S)/G(O) subunit gamma-5 [K04542]
- 123568653: guanine nucleotide-binding protein G(I)/G(S)/G(O) subunit gamma-5-like [K04542]
- 123572350: LOW QUALITY PROTEIN: guanine nucleotide-binding protein G(I)/G(S)/G(O) subunit gamma-5-like [K04542]
- GNG7 (102115852): guanine nucleotide-binding protein G(I)/G(S)/G(O) subunit gamma-7 [K04543]
- GNG8 (107128232): guanine nucleotide-binding protein G(I)/G(S)/G(O) subunit gamma-8 isoform X1 [K04544]
- 102125944: guanine nucleotide-binding protein G(I)/G(S)/G(O) subunit gamma-10-like isoform X1 [K04545]
- GNG10 (107127614): guanine nucleotide-binding protein G(I)/G(S)/G(O) subunit gamma-10 [K04545]
- GNG11 (102133905): guanine nucleotide-binding protein G(I)/G(S)/G(O) subunit gamma-11 [K04546]
- GNG13 (123570590): guanine nucleotide-binding protein G(I)/G(S)/G(O) subunit gamma-13 [K04547]
- GNGT1 (102134312): guanine nucleotide-binding protein G(T) subunit gamma-T1 [K04548]
- GNGT2 (102142284): guanine nucleotide-binding protein G(I)/G(S)/G(O) subunit gamma-T2 [K04549]
- GRM1 (102145647): metabotropic glutamate receptor 1 isoform X1 [K04603]
- GRM5 (101926080): metabotropic glutamate receptor 5 isoform X1 [K04604]
- GNAI2 (101926144): guanine nucleotide-binding protein G(I) subunit alpha-2 [K04630]
- GNAI3 (102119905): guanine nucleotide-binding protein G(I) subunit alpha-3 [K04630]
- GNAI1 (102140224): guanine nucleotide-binding protein G(I) subunit alpha-1 isoform X1 [K04630]
- GNAQ (102130397): guanine nucleotide-binding protein G(q) subunit alpha isoform X1 [K04634]
- CACNA1B (101925455): voltage-dependent N-type calcium channel subunit alpha-1B isoform X1 [K04849]
- CACNA1C (101865175): voltage-dependent L-type calcium channel subunit alpha-1C isoform X4 [K04850]
- CACNA1D (102138213): voltage-dependent L-type calcium channel subunit alpha-1D isoform X10 [K04851]
- CACNA1F (102119841): voltage-dependent L-type calcium channel subunit alpha-1F isoform X1 [K04853]
- CACNA1S (102131553): voltage-dependent L-type calcium channel subunit alpha-1S isoform X1 [K04857]
- ITPR1 (101865389): inositol 1,4,5-trisphosphate-gated calcium channel ITPR1 isoform X2 [K04958]
- ITPR2 (102115744): inositol 1,4,5-trisphosphate-gated calcium channel ITPR2 isoform X1 [K04959]
- ITPR3 (102116003): inositol 1,4,5-trisphosphate-gated calcium channel ITPR3 isoform X1 [K04960]
- KCNJ3 (102123532): G protein-activated inward rectifier potassium channel 1 isoform X1 [K04997]
- KCNJ5 (102134496): G protein-activated inward rectifier potassium channel 4 isoform X2 [K04999]
- KCNJ6 (102127724): G protein-activated inward rectifier potassium channel 2 [K05000]
- KCNJ9 (102147075): G protein-activated inward rectifier potassium channel 3 isoform X2 [K05002]
- GABRA4 (101865036): gamma-aminobutyric acid receptor subunit alpha-4 [K05175]
- GABRA2 (102121641): gamma-aminobutyric acid receptor subunit alpha-2 isoform X3 [K05175]
- GABRA3 (102131510): gamma-aminobutyric acid receptor subunit alpha-3 isoform X1 [K05175]
- GABRA5 (102132191): gamma-aminobutyric acid receptor subunit alpha-5 isoform X1 [K05175]
- GABRA6 (102138159): gamma-aminobutyric acid receptor subunit alpha-6 isoform X1 [K05175]
- GABRA1 (102139513): gamma-aminobutyric acid receptor subunit alpha-1 [K05175]
- GABRB1 (101866597): gamma-aminobutyric acid receptor subunit beta-1 isoform X1 [K05181]
- GABRB3 (102131281): gamma-aminobutyric acid receptor subunit beta-3 isoform X1 [K05181]
- GABRB2 (102136509): gamma-aminobutyric acid receptor subunit beta-2 isoform X1 [K05181]
- GABRD (102117789): gamma-aminobutyric acid receptor subunit delta isoform X1 [K05184]
- GABRE (102129821): gamma-aminobutyric acid receptor subunit epsilon isoform X1 [K05185]
- GABRG1 (102120997): gamma-aminobutyric acid receptor subunit gamma-1 isoform X1 [K05186]
- GABRG3 (102133968): gamma-aminobutyric acid receptor subunit gamma-3 isoform X2 [K05186]
- GABRG2 (102141724): gamma-aminobutyric acid receptor subunit gamma-2 isoform X3 [K05186]
- GABRP (102136892): gamma-aminobutyric acid receptor subunit PI [K05189]
- GABRR3 (101925526): gamma-aminobutyric acid receptor subunit rho-3 [K05190]
- GABRR2 (102122520): gamma-aminobutyric acid receptor subunit rho-2 [K05190]
- GABRR1 (102122888): gamma-aminobutyric acid receptor subunit rho-1 [K05190]
- GABRQ (102132167): gamma-aminobutyric acid receptor subunit theta isoform X1 [K05192]
- GRIA1 (102123558): glutamate receptor 1 isoform X2 [K05197]
- GRIA2 (102133810): glutamate receptor 2 isoform X1 [K05198]
- GRIA3 (101865995): glutamate receptor 3 isoform X1 [K05199]
- GRIA4 (102122335): glutamate receptor 4 isoform X2 [K05200]
- PLCB4 (101925220): 1-phosphatidylinositol 4,5-bisphosphate phosphodiesterase beta-4 isoform X2 [K05858; EC 3.1.4.11]
- PLCB3 (102123165): 1-phosphatidylinositol 4,5-bisphosphate phosphodiesterase beta-3 [K05858; EC 3.1.4.11]
- PLCB2 (102136896): 1-phosphatidylinositol 4,5-bisphosphate phosphodiesterase beta-2 isoform X1 [K05858; EC 3.1.4.11]
- PLCB1 (102140615): 1-phosphatidylinositol 4,5-bisphosphate phosphodiesterase beta-1 isoform X1 [K05858; EC 3.1.4.11]
- GNB3 (102125334): guanine nucleotide-binding protein G(I)/G(S)/G(T) subunit beta-3 isoform X2 [K07825]
- GNG2 (101925341): guanine nucleotide-binding protein G(I)/G(S)/G(O) subunit gamma-2 [K07826]
- ADCY1 (102147015): adenylate cyclase type 1 isoform X1 [K08041; EC 4.6.1.1]
- ADCY2 (102130114): adenylate cyclase type 2 [K08042; EC 4.6.1.1]
- ADCY3 (101925741): adenylate cyclase type 3 isoform X3 [K08043; EC 4.6.1.1]
- ADCY4 (102123837): adenylate cyclase type 4 isoform X1 [K08044; EC 4.6.1.1]
- ADCY5 (102135142): adenylate cyclase type 5 isoform X1 [K08045; EC 4.6.1.1]
- ADCY6 (102116122): adenylate cyclase type 6 [K08046; EC 4.6.1.1]
- ADCY7 (102125718): adenylate cyclase type 7 isoform X1 [K08047; EC 4.6.1.1]
- ADCY8 (102144854): adenylate cyclase type 8 isoform X1 [K08048; EC 4.6.1.1]
- ADCY9 (102135923): adenylate cyclase type 9 isoform X1 [K08049; EC 4.6.1.1]
- NDUFB11 (102137623): NADH dehydrogenase [ubiquinone] 1 beta subcomplex subunit 11, mitochondrial [K11351]
- 102140374: NADH dehydrogenase (ubiquinone) 1 beta subcomplex subunit 11 [K11351]
- NDUFA12 (102138616): NADH dehydrogenase [ubiquinone] 1 alpha subcomplex subunit 12 [K11352]
- NDUFA13 (101926508): NADH dehydrogenase [ubiquinone] 1 alpha subcomplex subunit 13 [K11353]
- PTGS2 (102143028): prostaglandin G/H synthase 2 [K11987; EC 1.14.99.1]
- SLC17A7 (101867437): MFS transporter, ACS family, solute carrier family 17 (sodium-dependent inorganic phosphate cotransporter), member 6/7/8 [K12302]
- SLC17A8 (102143247): MFS transporter, ACS family, solute carrier family 17 (sodium-dependent inorganic phosphate cotransporter), member 6/7/8 [K12302]
- SLC17A6 (102143809): MFS transporter, ACS family, solute carrier family 17 (sodium-dependent inorganic phosphate cotransporter), member 6/7/8 [K12302]
- ABHD6 (101865192): monoacylglycerol lipase ABHD6 [K13700; EC 3.1.1.23]
- DAGLB (101925974): diacylglycerol lipase-beta isoform X1 [K13806; EC 3.1.1.116]
- DAGLA (102124349): diacylglycerol lipase-alpha [K13806; EC 3.1.1.116]
- NAPEPLD (101866055): N-acyl-phosphatidylethanolamine-hydrolyzing phospholipase D isoform X2 [K13985; EC 3.1.4.54]
- SLC32A1 (102130972): vesicular inhibitory amino acid transporter [K15015]
- RIMS1 (102140500): regulating synaptic membrane exocytosis protein 1 isoform X25 [K15291]
- 102134628: fatty-acid amide hydrolase 1 isoform X5 [K15528; EC 3.5.1.99]
- PRKCB (102116992): protein kinase C beta type isoform X1 [K19662; EC 2.7.11.13]
- PRKCG (101865773): protein kinase C gamma type [K19663; EC 2.7.11.13]

Name of this pathway: Retrograde endocannabinoid signaling - Macaca fascicularis (crab-eating macaque)
KEGG pathway mcf04723
Class: Organismal Systems > Nervous system

Endogenous cannabinoids (endocannabinoids) serve as retrograde messengers at synapses in various regions of the brain. The family of endocannabinoids includes at least five derivatives of arachidonic acid; the two best characterized are arachydonoyl ethanolamide (anandamide, AEA) and 2-arachydonoil glycerol (2AG). They are released from postsynaptic neurons upon postsynaptic depolarization and/or receptor activation. The released endocannabinoids then activate the CB1 receptors (CB1R) at presynaptic terminals and suppress the release of inhibitory transmitter GABA (depolarization-induced suppression of inhibition, DSI) or excitatory transmitter glutamate (depolarization-induced suppression of excitation, DSE) by inhibiting Ca2+ channels. Besides the well-known expression of the CB1R in the plasma membrane, this receptor is also present in mitochondrial membranes, where it reduces the mitochondrial respiration and contributes to DSI. Whereas DSI and DSE result in short-term synaptic plasticity, endocannabinoids also mediate long-term synaptic changes (eCB-LTD). Persistent activation of CB1 receptors over a period of minutes triggers eCB-LTD by a RIM1alpha-dependent mechanism.
